One subsystem of EMBL GEMs Caldanaerobius fijiensis DSM 17918, a genome-scale metabolic model of Caldanaerobius fijiensis DSM 17918: 21 reactions and 22 genes.
The model file names no subsystems; reactions are grouped by the subsystem or pathway that their identifiers have in BiGG, VMH, KEGG or MetaCyc, so a group may be only a fragment of its pathway.

- L-Aspartate + GTP + IMP -> N6-(1,2-Dicarboxyethyl)-AMP + GDP + 2 H+ + Phosphate in the cytosol. Adenylosuccinate synthase (EC 6.3.4.4), encoded by WP_073345311.1.
- N6-(1,2-Dicarboxyethyl)-AMP <-> AMP + Fumarate in the cytosol. Adenylsuccinate lyase (EC 4.3.2.2), encoded by WP_073342734.1.
- (S)-2-[5-Amino-1-(5-phospho-D-ribosyl)imidazole-4-carboxamido]succinate <-> 5-Amino-1-(5-Phospho-D-ribosyl)imidazole-4-carboxamide + Fumarate in the cytosol. Adenylosuccinate lyase (EC 4.3.2.2), encoded by WP_073342734.1.
- 10-Formyltetrahydrofolate + 5-Amino-1-(5-Phospho-D-ribosyl)imidazole-4-carboxamide <-> 5-Formamido-1-(5-phospho-D-ribosyl)imidazole-4-carboxamide + 5,6,7,8-Tetrahydrofolate in the cytosol. Phosphoribosylaminoimidazolecarboxamide formyltransferase (EC 2.1.2.3), encoded by WP_073343659.1.
- 10-Formyltetrahydrofolate + N1-(5-Phospho-D-ribosyl)glycinamide <-> N2-Formyl-N1-(5-phospho-D-ribosyl)glycinamide + H+ + 5,6,7,8-Tetrahydrofolate in the cytosol. Phosphoribosylglycinamide formyltransferase (EC 2.1.2.2), encoded by WP_073343656.1.
- ATP + N2-Formyl-N1-(5-phospho-D-ribosyl)glycinamide + L-Glutamine + H2O -> ADP + 2-(Formamido)-N1-(5-phospho-D-ribosyl)acetamidine + L-Glutamate + H+ + Phosphate in the cytosol. Phosphoribosylformylglycinamidine synthase (EC 6.3.5.3), encoded by WP_073343641.1 or WP_073343649.1.
- ATP + 2-(Formamido)-N1-(5-phospho-D-ribosyl)acetamidine -> ADP + 5-amino-1-(5-phospho-D-ribosyl)imidazole + 2 H+ + Phosphate in the cytosol. Phosphoribosylaminoimidazole synthase (EC 6.3.3.1), encoded by WP_073343654.1.
- 5-amino-1-(5-phospho-D-ribosyl)imidazole + ATP + Bicarbonate -> 5-phosphoribosyl-5-carboxyaminoimidazole + ADP + H+ + Phosphate in the cytosol. Phosphoribosylaminoimidazole carboxylase (EC 6.3.4.18), encoded by WP_073341129.1.
- 5-amino-1-(5-phospho-D-ribosyl)imidazole-4-carboxylate <-> 5-phosphoribosyl-5-carboxyaminoimidazole in the cytosol. Phosphoribosylaminoimidazole carboxylase (mutase rxn) (EC 5.4.99.18), encoded by WP_073341129.1.
- L-Aspartate + Carbamoyl phosphate -> N-Carbamoyl-L-aspartate + H+ + Phosphate in the cytosol. Aspartate carbamoyltransferase (EC 2.1.3.2), encoded by WP_073341316.1.
- (S)-Dihydroorotate + H2O <-> N-Carbamoyl-L-aspartate + H+ in the cytosol. Dihydroorotase (EC 3.5.2.3), encoded by WP_073341294.1 or WP_073341317.1.
- ATP + L-Glutamine + H2O + UTP -> ADP + CTP + L-Glutamate + 2 H+ + Phosphate in the cytosol. CTP synthase (glutamine) (EC 6.3.4.2), encoded by WP_073343909.1.
- (S)-Dihydroorotate + Menaquinone 8 -> Menaquinol 8 + Orotate in the cytosol. Dihydroorotic acid (menaquinone-8), encoded by WP_073341321.1 and WP_073341322.1.
- Orotidine 5'-phosphate + Diphosphate <-> Orotate + 5-Phospho-alpha-D-ribose 1-diphosphate in the cytosol. Orotate phosphoribosyltransferase (EC 2.4.2.10), encoded by WP_073341323.1.
- L-Glutamine + H2O + 5-Phospho-alpha-D-ribose 1-diphosphate -> L-Glutamate + Diphosphate + 5-Phospho-beta-D-ribosylamine in the cytosol. Glutamine phosphoribosyldiphosphate amidotransferase (EC 2.4.2.14), encoded by WP_073343651.1.
- ATP + Glycine + 5-Phospho-beta-D-ribosylamine <-> ADP + N1-(5-Phospho-D-ribosyl)glycinamide + H+ + Phosphate in the cytosol. Phosphoribosylglycinamide synthase (EC 6.3.4.13), encoded by WP_073343662.1.
- H2O + IMP + NAD+ -> H+ + NADH + Xanthosine 5'-phosphate in the cytosol. IMP dehydrogenase (EC 1.1.1.205), encoded by WP_073343625.1.
- ATP + L-Glutamine + H2O + Xanthosine 5'-phosphate -> AMP + L-Glutamate + GMP + 2 H+ + Diphosphate in the cytosol. GMP synthase (EC 6.3.5.2), encoded by WP_073343628.1.
- DATP + GMP <-> DADP + GDP in the cytosol. Guanylate kinase  GMPdATP (EC 2.7.4.8), encoded by WP_073343424.1.
- H+ + Orotidine 5'-phosphate -> CO2 + UMP in the cytosol. Orotidine-5'-phosphate decarboxylase (EC 4.1.1.23), encoded by WP_073341318.1.
- 5-amino-1-(5-phospho-D-ribosyl)imidazole-4-carboxylate + L-Aspartate + ATP -> (S)-2-[5-Amino-1-(5-phospho-D-ribosyl)imidazole-4-carboxamido]succinate + ADP + H+ + Phosphate in the cytosol. Phosphoribosylaminoimidazolesuccinocarboxamide synthase (EC 6.3.2.6), encoded by WP_073343635.1.

Subsystem: Purine and Pyrimidine Biosynthesis